MapMan bin: Lipid metabolism > fatty acid biosynthesis > endoplasmic reticulum-localized fatty acid elongase (FAE) system > fatty acid elongation complex > enoyl-CoA reductase (ECR)
Species: Brassica rapa
Database: MapMan bin assignment (PLAZA 5.0)
Identifier: 5.1.6.1.3
Parent bin: Lipid metabolism > fatty acid biosynthesis > endoplasmic reticulum-localized fatty acid elongase (FAE) system > fatty acid elongation complex

Genes assigned to this bin (2):
- BraA09t40278Z
- BraA07t29257Z
